Stutzerimonas frequens L27

Carbohydrate-active enzymes of this genome, by CAZy family (locus or protein name [GenBank protein]).
Taxonomy ID: 2968969
Lineage: cellular organisms; Bacteria; Pseudomonadati; Pseudomonadota; Gammaproteobacteria; Pseudomonadales; Pseudomonadaceae; Stutzerimonas; Stutzerimonas stutzeri group
Glycoside Hydrolases (GH) in 33 proteins; GlycosylTransferases (GT) in 35 proteins; Carbohydrate Esterases (CE) in 2 proteins; Carbohydrate-Binding Modules (CBM) in 10 proteins

GH1
  RTE98_04460 [WOC79788.1]
GH3
  RTE98_19200 (BglX) [WOC81097.1]
  RTE98_12885 (NagZ) [WOC77355.1]
GH5
  RTE98_17920 [WOC78283.1]
  RTE98_11615 [WOC77128.1]
GH13
  RTE98_00960 [WOC79120.1]
  RTE98_16260 [WOC77979.1]
  RTE98_05040 (TreS) [WOC79901.1]
  RTE98_00920 [WOC79112.1]
  RTE98_07510 [WOC80375.1]
  RTE98_16255 (TreS) [WOC77978.1]
  RTE98_16190 [WOC77966.1]
GH13+CBM20
  RTE98_00975 (MtA) [WOC79123.1]
GH19
  RTE98_05350 [WOC79961.1]
GH23
  RTE98_19650 [WOC78595.1]
  RTE98_05885 [WOC80063.1]
  RTE98_21070 (MltF) [WOC78866.1]
  RTE98_17885 [WOC78276.1]
  RTE98_14690 [WOC77694.1]
GH23+CBM50+CBM50+CBM50
  RTE98_16675 [WOC78056.1]
GH37
  RTE98_03020 (TreF) [WOC79509.1]
GH39
  RTE98_13055 [WOC77389.1]
GH73
  RTE98_11365 (FlgJ) [WOC77082.1]
GH77
  RTE98_16185 (MalQ) [WOC77965.1]
GH103
  RTE98_02305 [WOC79373.1]
  RTE98_02340 (MltB) [WOC79380.1]
GH186
  RTE98_19195 [WOC81096.1]
GHnc
  RTE98_18640 (MltG) [WOC78416.1]
  RTE98_02335 [WOC79379.1]
GT1
  RTE98_02790 [WOC79466.1]
GT2
  RTE98_17995 [WOC78297.1]
  RTE98_07965 [WOC81008.1]
  RTE98_05105 [WOC79913.1]
  RTE98_13025 [WOC77383.1]
  RTE98_19190 (MdoH) [WOC78517.1]
  RTE98_13085 [WOC77395.1]
  RTE98_17945 [WOC78288.1]
GT4
  RTE98_02655 [WOC79439.1]
  RTE98_11745 [WOC77151.1]
  RTE98_13050 [WOC77388.1]
  RTE98_13040 [WOC77386.1]
  RTE98_04470 [WOC79790.1]
  RTE98_13065 [WOC77391.1]
  RTE98_02620 [WOC79432.1]
GT5
  RTE98_16175 (GlgA) [WOC77963.1]
GT9
  RTE98_02665 (WaaF) [WOC79441.1]
  RTE98_02660 (WaaC) [WOC79440.1]
GT19
  RTE98_11995 (LpxB) [WOC77195.1]
GT20
  RTE98_00325 (OtsA) [WOC79008.1]
GT25
  RTE98_02615 [WOC79431.1]
GT26
  RTE98_17950 [WOC78289.1]
GT28
  RTE98_09975 (MurG) [WOC80834.1]
GT30
  RTE98_02540 (WaaA) [WOC79419.1]
GT32
  RTE98_02600 [WOC79428.1]
GT35
  RTE98_06715 [WOC80221.1]
  RTE98_14010 (GlgP) [WOC77566.1]
GT51
  RTE98_00465 (MrcB) [WOC79029.1]
  RTE98_07825 [WOC80435.1]
  RTE98_03490 (MtgA) [WOC79601.1]
GT104
  RTE98_18120 (EarP) [WOC78318.1]
GT119
  RTE98_09970 (FtsW) [WOC80833.1]
  RTE98_02345 (RodA) [WOC79381.1]
GT121
  RTE98_02610 [WOC79430.1]
GTnc
  RTE98_18040 (PseG) [WOC78303.1]
CE4
  RTE98_21155 (PuuE) [WOC78882.1]
CE11
  RTE98_10005 (LpxC) [WOC80840.1]
CBM41+CBM48+GH13
  RTE98_20435 (PulA) [WOC78749.1]
CBM48+GH13
  RTE98_16200 (GlgX) [WOC77968.1]
  RTE98_16250 (GlgB) [WOC77977.1]
  RTE98_16180 (TreZ) [WOC77964.1]
CBM50
  RTE98_04980 [WOC79889.1]
  RTE98_12105 [WOC81041.1]
  RTE98_01820 [WOC80973.1]